Organism: Acidocella aminolytica 101 = DSM 11237. Proteins placed by automatic annotation (unreviewed entries).

Member: 6-carboxytetrahydropterin synthase (EC 4.1.2.50). Genes: Aam_047_006 (A0A0D6PF98)
  7,8-dihydroneopterin 3'-triphosphate + H2O = 6-carboxy-5,6,7,8-tetrahydropterin + triphosphate + acetaldehyde + 2 H(+) [RHEA:27966]
Member: 7-carboxy-7-deazaguanine synthase (EC 4.3.99.3). Genes: queE (Aam_047_007, A0A0D6PGC1)
  6-carboxy-5,6,7,8-tetrahydropterin + H(+) = 7-carboxy-7-carbaguanine + NH4(+) [RHEA:27974]
Member: 7-cyano-7-deazaguanine synthase (EC 6.3.4.20). Genes: queC (Aam_047_005, A0A0D6PHW6)
  7-carboxy-7-carbaguanine + NH4(+) + 2 ATP = 7-cyano-7-carbaguanine + 2 AMP + 2 diphosphate + 2 H(+) [RHEA:27982]

Pathway: 7-cyano-7-deazaguanine biosynthesis (purine metabolism) in Acidocella aminolytica 101 = DSM 11237.
